Carbon fixation pathways in prokaryotes - Alteromonas australica H 17
KEGG pathway aal00720
Organism: Alteromonas australica H 17 (Prokaryotes > Bacteria > other Gammaproteobacteria > Alteromonas)
Projected from a reference pathway through KEGG orthologs, so not all of it need apply to this organism.
Class: Metabolism > Energy metabolism

Carbon fixation is an important pathway for autotrophs living in various environments. Plants and cyanobacteria fix CO2 as organic compounds using solar energy mainly by the reductive pentose phosphate cycle (also called Calvin cycle, Calvin-Benson cycle, or Calvin-Benson-Bassham cycle). There are, at least, five additional carbon fixation pathways known to exist in autotrophic bacteria and archaea, which differ in reducing compounds, energy source, and oxygen sensitivity of enzymes. (i) The reductive citric acid cycle (Arnon-Buchanan cycle) is found in microaerophiles and anaerobes, such as green sulfur bacteria. In one complete turn of this cycle, four molecules of CO2 are fixed by the enzymes that are sensitive to oxygen, resulting in the production of one molecule of oxaloacetate, which is itself an intermediate of the cycle. (ii) The reductive acetyl-CoA pathway (Wood-Ljungdahl pathway) is found in strictly anaerobic bacteria and archaea (Proteobacteria, Planctomycetes, Spirochaetes, and Euryarchaeota), some of which are methane-forming. A bifunctional enzyme, carbon monoxide dehydrogenase/acetyl-CoA synthase, catalyzes the reactions from CO2 to CO and from CO2 to a methyl group, and then to generate acetyl-CoA. (iii) The 3-hydroxypropionate bicycle is found in some green non-sulphur bacteria of the family Chloroflexaceae. In one complete turn of this bicycle, three molecules of bicarbonate are converted into one molecule of pyruvate. In addition, this bicycle provides the secondary benefit of useful intermediates for biosynthesis: acetyl-CoA, glyoxylate, and succinyl-CoA. (iv) The hydroxypropionate-hydroxybutyrate cycle is found in aerobic Crenarchaeota, Acidianus, Metallosphaera, and Sulfolobales. Some of the intermediates and the carboxylation reactions are the same as in the 3-hydroxypropionate bicycle. One complete turn of this cycle generates two molecules of acetyl-CoA, one of which is reutilized in the the cycle and the other is removed for cell material biosynthesis. (v) The dicarboxylate-hydroxybutyrate cycle was named after its intermediates: succinate (a kind of dicarboxylate) and hydroxybutyrate. This cycle has been found only in Ignicoccus hospitals, a strictly anaerobic hyperthermophilic archaea. Recent genome study suggests that this cycle may exist in Desulfurococcales (to which Ignicoccus belongs) and Thermoproteales (a taxon close to the origin of archaea). The first half of the cycle, from acetyl-CoA to succinate-CoA, corresponds to the reductive citric acid cycle and the latter half of the cycle, from succinate-CoA to two molecules of acetyl-CoA, corresponds to the hydroxypropionate-hydroxybutyrate cycle.

## Phosphate acetyltransferase-acetate kinase pathway, acetyl-CoA => acetate (module M00579, complete in this genome)
1) Acetyl-CoA <=> Acetyl phosphate. Acetyl-CoA + Orthophosphate <=> CoA + Acetyl phosphate (R00230, EC 2.3.1.8). Catalysed by phosphate acetyltransferase: EP13_07480.
2) Acetyl phosphate <=> Acetate. ATP + Acetate <=> ADP + Acetyl phosphate (R00315, EC 2.7.2.1). Catalysed by acetate kinase: EP13_07475.

## Reductive citrate cycle (Arnon-Buchanan cycle) (module M00173, partly present)
1) Acetyl-CoA => Pyruvate. Reaction R01196 or R10866. No gene is listed for this step.
2) Pyruvate => Phosphoenolpyruvate. ATP + Pyruvate + H2O <=> AMP + Phosphoenolpyruvate + Orthophosphate (R00199, EC 2.7.9.2). Catalysed by pyruvate, water dikinase: EP13_08970.
3) Phosphoenolpyruvate => Oxaloacetate. Orthophosphate + Oxaloacetate <=> H2O + Phosphoenolpyruvate + CO2 (R00345, EC 4.1.1.31). Catalysed by phosphoenolpyruvate carboxylase: EP13_16330.
4) Oxaloacetate => (S)-Malate. (S)-Malate + NAD+ <=> Oxaloacetate + NADH + H+ (R00342, EC 1.1.1.37). Catalysed by malate dehydrogenase: EP13_16350.
5) (S)-Malate <=> Fumarate. (S)-Malate <=> Fumarate + H2O (R01082, EC 4.2.1.2). Catalysed by fumarate hydratase, class I: EP13_09910; fumarate hydratase, class II: aspA (EP13_15195).
6) Fumarate <=> Succinate. Quinone + Succinate <=> Hydroquinone + Fumarate (R02164, EC 1.3.5.1). Catalysed by succinate dehydrogenase flavoprotein subunit: sdhA (EP13_09555); succinate dehydrogenase iron-sulfur subunit: sdhB (EP13_09560); succinate dehydrogenase cytochrome b subunit: EP13_09545; succinate dehydrogenase membrane anchor subunit: sdhD (EP13_09550).
7) Succinate => Succinyl-CoA. ATP + Succinate + CoA <=> ADP + Orthophosphate + Succinyl-CoA (R00405, EC 6.2.1.5). Catalysed by succinyl-CoA synthetase alpha subunit: EP13_09580; succinyl-CoA synthetase beta subunit: sucC (EP13_09575).
8) Succinyl-CoA => 2-Oxoglutarate. Reaction R01197. No gene is listed for this step.
9) 2-Oxoglutarate => Isocitrate. Isocitrate + NADP+ <=> 2-Oxoglutarate + CO2 + NADPH + H+ (R00267, EC 1.1.1.42). Catalysed by isocitrate dehydrogenase: EP13_09030.
10) Isocitrate => cis-Aconitate. Isocitrate <=> cis-Aconitate + H2O (R01900, EC 4.2.1.3). Catalysed by aconitate hydratase 2 / 2-methylisocitrate dehydratase: EP13_03590, EP13_03605; aconitate hydratase A / 2-methylisocitrate dehydratase: acnA (EP13_01920).
11) cis-Aconitate => Citrate. Citrate <=> cis-Aconitate + H2O (R01325, EC 4.2.1.3). Catalysed by aconitate hydratase 2 / 2-methylisocitrate dehydratase: EP13_03590, EP13_03605; aconitate hydratase A / 2-methylisocitrate dehydratase: acnA.
12) Citrate => (3S)-Citryl-CoA. Reaction R01322. No gene is listed for this step.
13) (3S)-Citryl-CoA => Oxaloacetate + Acetyl-CoA. Reaction R00354. No gene is listed for this step.

## Further reactions
  Acetyl-CoA => Malonyl-CoA. ATP + Acetyl-CoA + HCO3- <=> ADP + Orthophosphate + Malonyl-CoA (R00742, EC 6.4.1.2). Catalysed by acetyl-CoA carboxylase, biotin carboxylase subunit: EP13_18440; acetyl-CoA carboxylase carboxyl transferase subunit alpha: EP13_04850; acetyl-CoA carboxylase carboxyl transferase subunit beta: EP13_11970; acetyl-CoA carboxylase biotin carboxyl carrier protein: EP13_18435.
  Acetoacetyl-CoA => Acetyl-CoA. 2 Acetyl-CoA <=> CoA + Acetoacetyl-CoA (R00238, EC 2.3.1.9). Catalysed by acetyl-CoA C-acetyltransferase: EP13_08335.
  10-Formyltetrahydrofolate => 5,10-Methenyltetrahydrofolate. 5,10-Methenyltetrahydrofolate + H2O <=> 10-Formyltetrahydrofolate + H+ (R01655, EC 3.5.4.9). Catalysed by methylenetetrahydrofolate dehydrogenase (NADP+) / methenyltetrahydrofolate cyclohydrolase: EP13_12870.
  5,10-Methenyltetrahydrofolate => 5,10-Methylenetetrahydrofolate. 5,10-Methylenetetrahydrofolate + NADP+ <=> 5,10-Methenyltetrahydrofolate + NADPH (R01220, EC 1.5.1.5). Catalysed by methylenetetrahydrofolate dehydrogenase (NADP+) / methenyltetrahydrofolate cyclohydrolase: EP13_12870.
  5,10-Methylenetetrahydrofolate => 5-Methyltetrahydrofolate. 5-Methyltetrahydrofolate + NAD+ <=> 5,10-Methylenetetrahydrofolate + NADH + H+ (R07168, EC 1.5.1.54). Catalysed by methylenetetrahydrofolate reductase (NADH): metF (EP13_17005).
  Acetate => Acetyl-CoA. ATP + Acetate + CoA <=> AMP + Diphosphate + Acetyl-CoA (R00235, EC 6.2.1.1). Catalysed by acetyl-CoA synthetase: EP13_16460.

## Modules complete in this genome
  Phosphate acetyltransferase-acetate kinase pathway, acetyl-CoA => acetate (M00579)
